144184.3 (emmamglass/ProbioticsAndWomensHealth): Chlorocyclohexane and chlorobenzene degradation
Organism: Corynebacterium afermentans subsp. lipophilum
5 reactions and 2 genes.
The model file names no subsystems; reactions are grouped by the subsystem or pathway that their identifiers have in BiGG, VMH, KEGG or MetaCyc, so a group may be only a fragment of its pathway.
The model names genes by KEGG entries, such as dia:Dtpsy_1592. These are probably homologs, not this organism's own genes.

1. 1,3,4,6-Tetrachloro-1,4-cyclohexadiene chlorohydrolase, EC 3.8.1.5
   1,3,4,6-Tetrachloro-1,4-cyclohexadiene + H2O <-> H+ + Cl- + 2,4,5-Trichloro-2,5-cyclohexadiene-1-ol  (cytosol)
   Genes: dia:Dtpsy_1592

2. LINB2-RXN, EC 3.8.1.5
   2,4,5-Trichloro-2,5-cyclohexadiene-1-ol + H2O <-> Cl- + 2,5-Dichloro-2,5-cyclohexadiene-1,4-diol + H+  (cytosol)
   Genes: dia:Dtpsy_1592

3. beta-hexachlorocyclohexane halidohydrolase, EC 3.8.1.5
   beta-BHC + H2O <-> beta-2,3,4,5,6-Pentachlorocyclohexanol + H+ + Cl-  (cytosol)
   Genes: dia:Dtpsy_1592

4. beta-2,3,4,5,6-Pentachlorocyclohexanol halidohydrolase, EC 3.8.1.5
   H2O + beta-2,3,4,5,6-Pentachlorocyclohexanol <-> beta-2,3,5,6-Tetrachloro-1,4-cyclohexanediol + H+ + Cl-  (cytosol)
   Genes: dia:Dtpsy_1592

5. Chloroacetic acid halidohydrolase, EC 3.8.1.2, 3.8.1.3
   Chloroacetic acid + H2O <-> H+ + Cl- + Glycolate  (cytosol)
   Genes: mff:MFFC18_14860

Genes: dia:Dtpsy_1592, mff:MFFC18_14860